Pathway: Phenylalanine, tyrosine and tryptophan biosynthesis - Lacticaseibacillus parahuelsenbergensis
KEGG pathway lpah00400
Organism: Lacticaseibacillus parahuelsenbergensis (Prokaryotes > Bacteria > Bacilli > Lacticaseibacillus)
Projected from a reference pathway through KEGG orthologs, so not all of it need apply to this organism.
Only part of this genome's gene assignments is listed here.
Class: Metabolism > Amino acid metabolism

Reactions:
* Phenylpyruvate <=> L-Phenylalanine. L-Phenylalanine + 2-Oxoglutarate <=> Phenylpyruvate + L-Glutamate (R00694, EC 2.6.1.9). Catalysed by histidinol-phosphate aminotransferase: hisC (LACPH_001327), hisC (LACPH_001337).
* 3-(4-Hydroxyphenyl)pyruvate <=> L-Tyrosine. L-Tyrosine + 2-Oxoglutarate <=> 3-(4-Hydroxyphenyl)pyruvate + L-Glutamate (R00734, EC 2.6.1.9). Catalysed by histidinol-phosphate aminotransferase: hisC.
